Organism: Oleispira antarctica RB-8. Proteins placed by automatic annotation (unreviewed entries).

Sub-pathway: 2-hydroxy-3-oxobutyl phosphate from D-ribulose 5-phosphate
Step 1 of 1: 3,4-dihydroxy-2-butanone-4-phosphate synthase (EC 4.1.99.12). Genes: ribB (OLEAN_C34540, R4YRS7)
  D-ribulose 5-phosphate = (2S)-2-hydroxy-3-oxobutyl phosphate + formate + H(+) [RHEA:18457]

Sub-pathway: 5-amino-6-(D-ribitylamino)uracil from GTP
Step 1 of 4: GTP cyclohydrolase II (EC 3.5.4.25). Genes: ribA (OLEAN_C36050, R4YRD2)
  GTP + 4 H2O = 2,5-diamino-6-hydroxy-4-(5-phosphoribosylamino)-pyrimidine + formate + 2 phosphate + 3 H(+) [RHEA:23704]
Step 2 of 4: diaminohydroxyphosphoribosylaminopyrimidine deaminase (EC 3.5.4.26); 5-amino-6-(5-phosphoribosylamino)uracil reductase (EC 1.1.1.193). Genes: ribD (OLEAN_C34520, R4YU73)
  2,5-diamino-6-hydroxy-4-(5-phosphoribosylamino)-pyrimidine + H2O + H(+) = 5-amino-6-(5-phospho-D-ribosylamino)uracil + NH4(+) [RHEA:21868]
  5-amino-6-(5-phospho-D-ribitylamino)uracil + NADP(+) = 5-amino-6-(5-phospho-D-ribosylamino)uracil + NADPH + H(+) [RHEA:17845]

Sub-pathway: riboflavin from 2-hydroxy-3-oxobutyl phosphate and 5-amino-6-(D-ribitylamino)uracil
Step 1 of 2: 6,7-dimethyl-8-ribityllumazine synthase (EC 2.5.1.78). Genes: ribH (OLEAN_C34550, R4YQZ2), ribH (OLEAN_C17480, R4YTM9)
  (2S)-2-hydroxy-3-oxobutyl phosphate + 5-amino-6-(D-ribitylamino)uracil = 6,7-dimethyl-8-(1-D-ribityl)lumazine + phosphate + 2 H2O + H(+) [RHEA:26152]

Pathway: riboflavin biosynthesis (cofactor biosynthesis) in Oleispira antarctica RB-8.
